superpathway of C28 brassinosteroid biosynthesis

Organism: Citrus sinensis
Source: SweetorangeCyc enzyme list, placed on PMN pathways by enzyme name (computationally predicted pathway/genome database)

Identifier: PWY-6544
Sub-pathways: brassinosteroid biosynthesis II
Evidence in the reference record: experimental
References: PMID 17138693, 12529536

Summary (from the reference record of this pathway):
Brassinosteroids (BRs) are steroidal hormones that regulate the growth and development of plants. The most abundant and widely occurring BRs are C28 steroids, and among them, brassinolide (BL) is the most biologically active one. The biosynthesis pathway of BL was initially elucidated by extensive metabolic studies which suggested parallel-branched pathways, namely the early and late C-6 oxidation pathways (brassinosteroid biosynthesis I). In all plant species examined to date, the 6-deoxo intermediates are predominant indicating that the late C-6 oxidation branch is the main route. Following the identification and biochemical characterization of CYP P450s involved in BR biosynthesis, an early C-22 oxidation branch (brassinosteroid biosynthesis II) was proposed which was indicated to be the dominant route leading to BL biosynthesis. More recently, a new shortcut via C-23 hydroxylation following C-22 oxidation was demonstrated (brassinosteroid biosynthesis II). Additional modifications (for example, lactonization) of the intermediates have also been reported [PMID 18685225]. The BL biosynthesis pathway may be best represented as a grid where substantial interconnections between the different proposed routes exist [PMID 17138693, 12529536].

Reactions in order:
1. H+ + teasterone + NADPH + dioxygen => 7-oxateasterone + NADP+ + H2O (EC 1.14.13; RXN-11537)
   no enzyme is linked to this step in the database
2. 7-oxateasterone => 7-oxatyphasterol (RXN-11539)
   no enzyme is linked to this step in the database
3. H+ + typhasterol + NADPH + dioxygen => 7-oxatyphasterol + NADP+ + H2O (EC 1.14.13; RXN-11538)
   no enzyme is linked to this step in the database
[brassinosteroid biosynthesis II]
4. campesterol => campest-4-en-3β-ol (EC 5.3.3.1; RXN-709)
   no enzyme is linked to this step in the database
5. campest-4-en-3β-ol + NAD+ => campest-4-en-3-one + NADH + H+ (EC 1.1.1.357; RXN-710)
   no enzyme is linked to this step in the database
6. H+ + campest-4-en-3-one + dioxygen + NADPH => (22α)-hydroxy-campest-4-en-3-one + H2O + NADP+ (EC 1.14.13; RXN-4231)
   enzyme: campest-4-en-3-one hydroxylase, encoded by ORANGE1.1G039939M.G, ORANGE1.1G018520M.G, ORANGE1.1G011242M.G
7. H+ + campesterol + dioxygen + NADPH => (22α)-hydroxy-campesterol + H2O + NADP+ (EC 1.14.13; RXN-4225)
   enzyme: campesterol,NADPH:oxygen oxidoreductase, encoded by ORANGE1.1G039939M.G, ORANGE1.1G018520M.G, ORANGE1.1G011242M.G
8. (22α)-hydroxy-campesterol + an oxidized electron carrier => (22α)-hydroxy-campest-4-en-3-one + a reduced two electron carrier (EC 1.1.99; RXN-4226)
   no enzyme is linked to this step in the database
9. H+ + (22α)-hydroxy-campest-4-en-3-one + NADPH => (22S,24R)-22-hydroxy-5α-ergostan-3-one + NADP+ (EC 1.3.1; RXN-4229)
   no enzyme is linked to this step in the database
   follows step 6
10. H+ + campest-4-en-3-one + NADPH => (5α)-campestan-3-one + NADP+ (EC 1.3.1; RXN-711)
   no enzyme is linked to this step in the database
   follows step 5
11. H+ + (5α)-campestan-3-one + dioxygen + NADPH => (22S,24R)-22-hydroxy-5α-ergostan-3-one + H2O + NADP+ (EC 1.14.13; RXN-4230)
   no enzyme is linked to this step in the database
12. (22S,24R)-22-hydroxy-5α-ergostan-3-one + a reduced two electron carrier => 6-deoxocathasterone + an oxidized electron carrier (EC 1.1; RXN-4228)
   no enzyme is linked to this step in the database
   follows step 9
13. (5α)-campestan-3-one + a reduced two electron carrier => campestanol + an oxidized electron carrier (EC 1.1; RXN-712)
   no enzyme is linked to this step in the database
   follows step 10
14. H+ + campestanol + dioxygen + NADPH => 6-deoxocathasterone + H2O + NADP+ (EC 1.14.13; RXN-773)
   enzyme: campestanol hydroxylase, encoded by ORANGE1.1G039939M.G, ORANGE1.1G018520M.G, ORANGE1.1G011242M.G
15. 6-deoxocathasterone + dioxygen + a reduced two electron carrier => 6-deoxoteasterone + H2O + an oxidized electron carrier (EC 1.14.99; RXN-774)
   enzyme: 6-deoxocathasterone hydroxylase, encoded by ORANGE1.1G011522M.G
   follows step 12
16. 6-deoxoteasterone + an oxidized electron carrier => 3-dehydro-6-deoxoteasterone + a reduced two electron carrier (EC 1.1; RXN-775)
   no enzyme is linked to this step in the database
17. (22S,24R)-22-hydroxy-5α-ergostan-3-one + dioxygen + NADPH + H+ => 3-dehydro-6-deoxoteasterone + NADP+ + H2O (EC 1.14.13.112; RXN-11101)
   enzyme: (22S)-22-hydroxy-5alpha-campestan-3-one C-23 hydroxylase, encoded by ORANGE1.1G011403M.G, ORANGE1.1G010923M.G
   follows step 9
18. H+ + (22α)-hydroxy-campest-4-en-3-one + NADPH + dioxygen => (22R,23R)-22,23-dihydroxy-campest-4-en-3-one + NADP+ + H2O (EC 1.14.13; RXN-11530)
   enzyme: (22S)-22-hydroxy-campest-4-en-3-one C-23 hydroxylase, encoded by ORANGE1.1G011403M.G, ORANGE1.1G010923M.G
   follows step 8
19. H+ + (22α)-hydroxy-campesterol + NADPH + dioxygen => (22R,23R)-22,23-dihydroxycampesterol + NADP+ + H2O (EC 1.14.13; RXN-11529)
   enzyme: (22S)-22-hydroxy-campesterol C-23 hydroxylase, encoded by ORANGE1.1G011403M.G, ORANGE1.1G010923M.G
   follows step 7
20. (22R,23R)-22,23-dihydroxycampesterol + an oxidized electron carrier => (22R,23R)-22,23-dihydroxy-campest-4-en-3-one + a reduced two electron carrier (EC 1.1.99; RXN-11533)
   no enzyme is linked to this step in the database
21. (22R,23R)-22,23-dihydroxy-campest-4-en-3-one + a reduced two electron carrier => 3-dehydro-6-deoxoteasterone + an oxidized electron carrier (EC 1.1; RXN-11534)
   no enzyme is linked to this step in the database
   follows step 18
22. 3-dehydro-6-deoxoteasterone + a reduced two electron carrier => 6-deoxotyphasterol + an oxidized electron carrier (EC 1.1; RXN-776)
   no enzyme is linked to this step in the database
   follows step 17, 16
23. a reduced two electron carrier + (22S,24R)-22-hydroxy-5α-ergostan-3-one => 3-epi-6-deoxocathasterone + an oxidized electron carrier (EC 1.1.99; RXN-11532)
   no enzyme is linked to this step in the database
   follows step 9
24. H+ + 3-epi-6-deoxocathasterone + NADPH + dioxygen => 6-deoxotyphasterol + NADP+ + H2O (EC 1.14.13; RXN-11531)
   enzyme: 3-epi-6-deoxocathasterone C-23 hydroxylase, encoded by ORANGE1.1G011403M.G, ORANGE1.1G010923M.G

Genes (6): ORANGE1.1G039939M.G, ORANGE1.1G018520M.G, ORANGE1.1G011242M.G, ORANGE1.1G011522M.G, ORANGE1.1G011403M.G, ORANGE1.1G010923M.G
